L-histidine biosynthesis in Rubrivivax albus

Class: Amino-acid biosynthesis. Proteins placed by automatic annotation (unreviewed entries).

Sub-pathway: L-histidine from 5-phospho-alpha-D-ribose 1-diphosphate
Step 1 of 9: ATP phosphoribosyltransferase (EC 2.4.2.17). Genes: hisG (ENE75_01070, A0A3S2TPB2)
  1-(5-phospho-beta-D-ribosyl)-ATP + diphosphate = 5-phospho-alpha-D-ribose 1-diphosphate + ATP [RHEA:18473]
Step 2 of 9: phosphoribosyl-ATP diphosphatase (EC 3.6.1.31). Genes: hisE (ENE75_01680, A0A437K012)
  1-(5-phospho-beta-D-ribosyl)-ATP + H2O = 1-(5-phospho-beta-D-ribosyl)-5'-AMP + diphosphate + H(+) [RHEA:22828]
Step 3 of 9: phosphoribosyl-AMP cyclohydrolase (EC 3.5.4.19); phosphoribosyl-ATP diphosphatase (EC 3.6.1.31). Genes: hisI (ENE75_01675, A0A3S3SEI2)
  1-(5-phospho-beta-D-ribosyl)-5'-AMP + H2O = 1-(5-phospho-beta-D-ribosyl)-5-[(5-phospho-beta-D-ribosylamino)methylideneamino]imidazole-4-carboxamide [RHEA:20049]
  1-(5-phospho-beta-D-ribosyl)-ATP + H2O = 1-(5-phospho-beta-D-ribosyl)-5'-AMP + diphosphate + H(+) [RHEA:22828]
Step 4 of 9: 1-(5-phosphoribosyl)-5-[(5-phosphoribosylamino)methylideneamino]imidazole-4-carboxamide isomerase (EC 5.3.1.16). Genes: hisA (ENE75_01105, A0A3S2URS9)
  1-(5-phospho-beta-D-ribosyl)-5-[(5-phospho-beta-D-ribosylamino)methylideneamino]imidazole-4-carboxamide = 5-[(5-phospho-1-deoxy-D-ribulos-1-ylimino)methylamino]-1-(5-phospho-beta-D-ribosyl)imidazole-4-carboxamide [RHEA:15469]
Step 5 of 9: imidazole glycerol-phosphate synthase (EC 4.3.2.10). Genes: hisF (ENE75_01115, A0A437JZT5)
  5-[(5-phospho-1-deoxy-D-ribulos-1-ylimino)methylamino]-1-(5-phospho-beta-D-ribosyl)imidazole-4-carboxamide + L-glutamine = D-erythro-1-(imidazol-4-yl)glycerol 3-phosphate + 5-amino-1-(5-phospho-beta-D-ribosyl)imidazole-4-carboxamide + L-glutamate + H(+) [RHEA:24793]
Step 5 of 9: imidazole glycerol-phosphate synthase (EC 4.3.2.10); glutaminase (EC 3.5.1.2). Genes: hisH (ENE75_01100, A0A437JZT4)
  5-[(5-phospho-1-deoxy-D-ribulos-1-ylimino)methylamino]-1-(5-phospho-beta-D-ribosyl)imidazole-4-carboxamide + L-glutamine = D-erythro-1-(imidazol-4-yl)glycerol 3-phosphate + 5-amino-1-(5-phospho-beta-D-ribosyl)imidazole-4-carboxamide + L-glutamate + H(+) [RHEA:24793]
  L-glutamine + H2O = L-glutamate + NH4(+) [RHEA:15889]
Step 6 of 9: imidazoleglycerol-phosphate dehydratase (EC 4.2.1.19). Genes: hisB (ENE75_01095, A0A3S2X341)
  D-erythro-1-(imidazol-4-yl)glycerol 3-phosphate = 3-(imidazol-4-yl)-2-oxopropyl phosphate + H2O [RHEA:11040]
Step 7 of 9: histidinol-phosphate transaminase (EC 2.6.1.9). Genes: hisC (ENE75_01090, A0A437JZP2)
  L-histidinol phosphate + 2-oxoglutarate = 3-(imidazol-4-yl)-2-oxopropyl phosphate + L-glutamate [RHEA:23744]
Step 9 of 9: histidinol dehydrogenase (EC 1.1.1.23). Genes: hisD (ENE75_01075, A0A3S2TNW7)
  L-histidinol + 2 NAD(+) + H2O = L-histidine + 2 NADH + 3 H(+) [RHEA:20641]

Not placed at a step:
Other members. Genes: hisZ (ENE75_04815, A0A437K1H4)
